Organism: Aspergillus brasiliensis CBS 101740. Proteins placed by automatic annotation (unreviewed entries).

Sub-pathway: UDP-alpha-D-glucuronate from UDP-alpha-D-glucose
Step 1 of 1: UDP-glucose 6-dehydrogenase (EC 1.1.1.22). Genes: ASPBRDRAFT_133304 (A0A1L9UA18), ASPBRDRAFT_118437 (A0A1L9US55)
  UDP-alpha-D-glucose + 2 NAD(+) + H2O = UDP-alpha-D-glucuronate + 2 NADH + 3 H(+) [RHEA:23596]

Pathway: UDP-alpha-D-glucuronate biosynthesis (nucleotide-sugar biosynthesis) in Aspergillus brasiliensis CBS 101740.
